One subsystem of Path2Models BMID000000142423, a genome-scale metabolic model of Candidatus Blochmannia chromaiodes str. 640: 2 reactions and 2 genes.
The model assigns no subsystems; reactions are grouped by the KEGG pathway of their KEGG reaction, so a group may be only a fragment of its pathway. Arrows are two-way because the pipeline did not curate directions.

reaction | equation | compartment | EC | gene rule | PMID
alpha-D-Glucose 6-phosphate ketol-isomerase | beta-D-fructofuranose 6-phosphate(2-) <-> alpha-D-glucose 6-phosphate(2-) | intracellular | 5.3.1.9 | BCHRO640_680 | -
alpha-D-Glucose 1-phosphate 1,6-phosphomutase | alpha-D-glucose 6-phosphate(2-) <-> alpha-D-glucose 1-phosphate(2-) | intracellular | 5.4.2.10, 5.4.2.2, 5.4.2.5, 5.4.2.6, 5.4.2.8 | BCHRO640_345 | -

Subsystem: Starch and sucrose metabolism